Organism: Rattus norvegicus (translated from human by orthology)

Regulation collected from pathway and interaction resources:
- Phosphorylation at Tyr1284 by [this gene product] [PhosphoSite]

Target: Erbb4
Identifier: Q62956
Protein name: Receptor tyrosine-protein kinase erbB-4